Organism: Sequoiadendron giganteum
Source: MapMan bin assignment (PLAZA 5.0)

Genes assigned to this bin (2):
- SEGI_18721
- SEGI_11469

MapMan bin: RNA biosynthesis > RNA polymerase II-dependent transcription > transcription co-activation > MEDIATOR complex > head module > component MED8
Identifier: 15.3.4.4.1.2
Parent bin: RNA biosynthesis > RNA polymerase II-dependent transcription > transcription co-activation > MEDIATOR complex > head module
